Organism: Moschus moschiferus. Proteins placed by automatic annotation (unreviewed entries).

Sub-pathway: 5-amino-1-(5-phospho-D-ribosyl)imidazole from N(2)-formyl-N(1)-(5-phospho-D-ribosyl)glycinamide
Step 2 of 2: phosphoribosylformylglycinamidine cyclo-ligase (EC 6.3.3.1); phosphoribosylamine--glycine ligase (EC 6.3.4.13); phosphoribosylglycinamide formyltransferase 1 (EC 2.1.2.2). Genes: GART (A0A8C6FUI7)
  2-formamido-N(1)-(5-O-phospho-beta-D-ribosyl)acetamidine + ATP = 5-amino-1-(5-phospho-beta-D-ribosyl)imidazole + ADP + phosphate + H(+) [RHEA:23032]
  5-phospho-beta-D-ribosylamine + glycine + ATP = N(1)-(5-phospho-beta-D-ribosyl)glycinamide + ADP + phosphate + H(+) [RHEA:17453]
  N(1)-(5-phospho-beta-D-ribosyl)glycinamide + (6R)-10-formyltetrahydrofolate = N(2)-formyl-N(1)-(5-phospho-beta-D-ribosyl)glycinamide + (6S)-5,6,7,8-tetrahydrofolate + H(+) [RHEA:15053]

Sub-pathway: 5-amino-1-(5-phospho-D-ribosyl)imidazole-4-carboxamide from 5-amino-1-(5-phospho-D-ribosyl)imidazole-4-carboxylate
Step 1 of 2: phosphoribosylaminoimidazolesuccinocarboxamide synthase (EC 6.3.2.6); phosphoribosylaminoimidazole carboxylase (EC 4.1.1.21). Genes: PAICS (A0A8C6G2Z0)
  5-amino-1-(5-phospho-D-ribosyl)imidazole-4-carboxylate + L-aspartate + ATP = (2S)-2-[5-amino-1-(5-phospho-beta-D-ribosyl)imidazole-4-carboxamido]succinate + ADP + phosphate + 2 H(+) [RHEA:22628]
  5-amino-1-(5-phospho-D-ribosyl)imidazole-4-carboxylate + H(+) = 5-amino-1-(5-phospho-beta-D-ribosyl)imidazole + CO2 [RHEA:10792]
Step 2 of 2: adenylosuccinate lyase (EC 4.3.2.2). Genes: ADSL (A0A8C6DRF6)
  N(6)-(1,2-dicarboxyethyl)-AMP = fumarate + AMP [RHEA:16853]
  (2S)-2-[5-amino-1-(5-phospho-beta-D-ribosyl)imidazole-4-carboxamido]succinate = 5-amino-1-(5-phospho-beta-D-ribosyl)imidazole-4-carboxamide + fumarate [RHEA:23920]

Sub-pathway: IMP from 5-formamido-1-(5-phospho-D-ribosyl)imidazole-4-carboxamide
Step 1 of 1: IMP cyclohydrolase (EC 3.5.4.10); phosphoribosylaminoimidazolecarboxamide formyltransferase (EC 2.1.2.3). Genes: ATIC (A0A8C6FV59)
  IMP + H2O = 5-formamido-1-(5-phospho-D-ribosyl)imidazole-4-carboxamide [RHEA:18445]
  (6R)-10-formyltetrahydrofolate + 5-amino-1-(5-phospho-beta-D-ribosyl)imidazole-4-carboxamide = 5-formamido-1-(5-phospho-D-ribosyl)imidazole-4-carboxamide + (6S)-5,6,7,8-tetrahydrofolate [RHEA:22192]
  10-formyldihydrofolate + 5-amino-1-(5-phospho-beta-D-ribosyl)imidazole-4-carboxamide = 5-formamido-1-(5-phospho-D-ribosyl)imidazole-4-carboxamide + 7,8-dihydrofolate [RHEA:59144]

Sub-pathway: N(1)-(5-phospho-D-ribosyl)glycinamide from 5-phospho-alpha-D-ribose 1-diphosphate
Step 1 of 2: amidophosphoribosyltransferase (EC 2.4.2.14). Genes: PPAT (A0A8C6G2X3)
  5-phospho-beta-D-ribosylamine + L-glutamate + diphosphate = 5-phospho-alpha-D-ribose 1-diphosphate + L-glutamine + H2O [RHEA:14905]

Not placed at a step:
Other members. Genes: PFAS (A0A8C6FQG3)

Pathway: IMP biosynthesis via de novo pathway (purine metabolism) in Moschus moschiferus.
